# Cornified envelope formation - Andrographis paniculata
KEGG pathway apan04382
Organism: Andrographis paniculata (Eukaryotes > Plants > Eudicots > Acanthus family)
Projected from a reference pathway through KEGG orthologs, so not all of it need apply to this organism.
Class: Organismal Systems > Development and regeneration

## Genes
- 127243249: long chain base biosynthesis protein 2a-like isoform X1 [K00654; EC 2.3.1.50]
- 127254829: long chain base biosynthesis protein 1 isoform X1 [K00654; EC 2.3.1.50]
- 127255002: long chain base biosynthesis protein 2a [K00654; EC 2.3.1.50]
- 127249088: 3-dehydrosphinganine reductase TSC10A-like [K04708; EC 1.1.1.102]
- 127242544: uncharacterized protein LOC127242544 isoform X1 [K17108; EC 3.2.1.45]
- 127250240: uncharacterized protein LOC127250240 [K17108; EC 3.2.1.45]
- 127254072: uncharacterized protein LOC127254072 [K17108; EC 3.2.1.45]
- 127262637: uncharacterized protein LOC127262637 isoform X1 [K17108; EC 3.2.1.45]
- 127245637: serine/threonine-protein phosphatase PP2A-2 catalytic subunit-like [K04382; EC 3.1.3.16]
- 127246612: serine/threonine-protein phosphatase PP2A-2 catalytic subunit-like [K04382; EC 3.1.3.16]
- 127260846: serine/threonine-protein phosphatase PP2A-2 catalytic subunit-like isoform X1 [K04382; EC 3.1.3.16]
- 127261834: serine/threonine-protein phosphatase PP2A-2 catalytic subunit [K04382; EC 3.1.3.16]
- 127262064: serine/threonine-protein phosphatase PP2A-2 catalytic subunit [K04382; EC 3.1.3.16]
- 127263673: serine/threonine-protein phosphatase PP2A-2 catalytic subunit-like [K04382; EC 3.1.3.16]
- 127260938: serine/threonine-protein phosphatase 2A 65 kDa regulatory subunit
- 127264144: serine/threonine-protein phosphatase 2A 65 kDa regulatory subunit
- 127240978: serine/threonine protein phosphatase 2A 55 kDa regulatory subunit
- 127254086: serine/threonine protein phosphatase 2A 55 kDa regulatory subunit
- 127263007: serine/threonine protein phosphatase 2A 55 kDa regulatory subunit
- 127241282: serine/threonine protein phosphatase 2A regulatory subunit B''beta-like [K11583]
- 127244890: serine/threonine protein phosphatase 2A regulatory subunit B''beta-like [K11583]
- 127260789: probable serine/threonine-protein phosphatase 2A regulatory subunit B'' subunit TON2 [K11583]
- 127261654: probable serine/threonine-protein phosphatase 2A regulatory subunit B'' subunit TON2 isoform X1 [K11583]
- 127239803: serine/threonine protein phosphatase 2A 57 kDa regulatory subunit B' alpha isoform-like isoform X1 [K11584]
- 127241351: serine/threonine protein phosphatase 2A 57 kDa regulatory subunit B' theta isoform-like [K11584]
- 127241408: serine/threonine protein phosphatase 2A 57 kDa regulatory subunit B' beta isoform-like isoform X1 [K11584]
- 127242081: serine/threonine protein phosphatase 2A 57 kDa regulatory subunit B' theta isoform-like [K11584]
- 127245034: serine/threonine protein phosphatase 2A 57 kDa regulatory subunit B' beta isoform-like [K11584]
- 127245653: serine/threonine protein phosphatase 2A 57 kDa regulatory subunit B' theta isoform-like isoform X1 [K11584]
- 127250331: serine/threonine protein phosphatase 2A 57 kDa regulatory subunit B' kappa isoform-like [K11584]
- 127251275: serine/threonine protein phosphatase 2A 57 kDa regulatory subunit B' beta isoform-like [K11584]
- 127255695: serine/threonine protein phosphatase 2A 57 kDa regulatory subunit B' kappa isoform-like [K11584]
- 127257741: serine/threonine protein phosphatase 2A 59 kDa regulatory subunit B' gamma isoform-like isoform X1 [K11584]
- 127258115: serine/threonine protein phosphatase 2A 57 kDa regulatory subunit B' theta isoform-like isoform X1 [K11584]
- 127260284: serine/threonine protein phosphatase 2A 57 kDa regulatory subunit B' theta isoform-like [K11584]
- 127262340: serine/threonine protein phosphatase 2A 57 kDa regulatory subunit B' alpha isoform-like [K11584]
